Pathway: Glycolysis / Gluconeogenesis - Sphingomonas koreensis
KEGG pathway skr00010
Organism: Sphingomonas koreensis (Prokaryotes > Bacteria > Alphaproteobacteria > Sphingomonas)
Genes are placed on KEGG's reference pathway by orthology. The organism may not use every step.
Class: Metabolism > Carbohydrate metabolism

Glycolysis is the process of converting glucose into pyruvate and generating small amounts of ATP (energy) and NADH (reducing power). It is a central pathway that produces important precursor metabolites: six-carbon compounds of glucose-6P and fructose-6P and three-carbon compounds of glycerone-P, glyceraldehyde-3P, glycerate-3P, phosphoenolpyruvate, and pyruvate. Acetyl-CoA, another important precursor metabolite, is produced by oxidative decarboxylation of pyruvate. When the enzyme genes of this pathway are examined in completely sequenced genomes, the reaction steps of three-carbon compounds from glycerone-P to pyruvate form a conserved core module, which is found in almost all organisms and which sometimes contains operon structures in bacterial genomes. Gluconeogenesis is a synthesis pathway of glucose from noncarbohydrate precursors. It is essentially a reversal of glycolysis with minor variations of alternative paths.

## Gluconeogenesis, oxaloacetate => fructose-6P (module M00003, complete in this genome)
Step 1: Oxaloacetate => Phosphoenolpyruvate. ATP + Oxaloacetate <=> ADP + Phosphoenolpyruvate + CO2 (R00341, EC 4.1.1.49). Catalysed by phosphoenolpyruvate carboxykinase (ATP): BRX40_10270.
Step 2: Phosphoenolpyruvate <=> 2-Phospho-D-glycerate. 2-Phospho-D-glycerate <=> Phosphoenolpyruvate + H2O (R00658, EC 4.2.1.11). Catalysed by enolase 1/2/3: BRX40_13185.
Step 3: 2-Phospho-D-glycerate <=> 3-Phospho-D-glycerate (R01518, EC 5.4.2.11). Catalysed by 2,3-bisphosphoglycerate-dependent phosphoglycerate mutase: gpmA (BRX40_20635), gpmA (BRX40_22225); 2,3-bisphosphoglycerate-dependent phosphoglycerate mutase: BRX40_22715.
Step 4: 3-Phospho-D-glycerate <=> 3-Phospho-D-glyceroyl phosphate. ATP + 3-Phospho-D-glycerate <=> ADP + 3-Phospho-D-glyceroyl phosphate (R01512, EC 2.7.2.3). Catalysed by phosphoglycerate kinase: BRX40_11185.
Step 5: 3-Phospho-D-glyceroyl phosphate <=> D-Glyceraldehyde 3-phosphate. D-Glyceraldehyde 3-phosphate + Orthophosphate + NAD+ <=> 3-Phospho-D-glyceroyl phosphate + NADH + H+ (R01061, EC 1.2.1.12). Catalysed by glyceraldehyde 3-phosphate dehydrogenase (phosphorylating): BRX40_11175.
Step 6: D-Glyceraldehyde 3-phosphate <=> Glycerone phosphate (R01015, EC 5.3.1.1). Catalysed by triosephosphate isomerase (TIM): BRX40_14670.
Step 7: Glycerone phosphate + D-Glyceraldehyde 3-phosphate <=> D-Fructose 1,6-bisphosphate. D-Fructose 1,6-bisphosphate <=> Glycerone phosphate + D-Glyceraldehyde 3-phosphate (R01068, EC 4.1.2.13). Catalysed by fructose-bisphosphate aldolase, class I: BRX40_11200.
Step 8: D-Fructose 1,6-bisphosphate => D-Fructose 6-phosphate. D-Fructose 1,6-bisphosphate + H2O <=> D-Fructose 6-phosphate + Orthophosphate (R00762, EC 3.1.3.11). Catalysed by fructose-1,6-bisphosphatase II / sedoheptulose-1,7-bisphosphatase: BRX40_01150.

## Pyruvate oxidation, pyruvate => acetyl-CoA (module M00307, complete in this genome)
Step 1: Pyruvate + Thiamin diphosphate => 2-(alpha-Hydroxyethyl)thiamine diphosphate. Pyruvate + Thiamin diphosphate <=> 2-(alpha-Hydroxyethyl)thiamine diphosphate + CO2 (R00014, EC 1.2.4.1). Catalysed by pyruvate dehydrogenase E1 component subunit alpha: BRX40_13195; pyruvate dehydrogenase E1 component subunit beta: BRX40_13200.
Step 2: 2-(alpha-Hydroxyethyl)thiamine diphosphate + Enzyme N6-(lipoyl)lysine <=> [Dihydrolipoyllysine-residue acetyltransferase] S-acetyldihydrolipoyllysine + Thiamin diphosphate (R03270, EC 1.2.4.1). Catalysed by pyruvate dehydrogenase E1 component subunit alpha: BRX40_13195; pyruvate dehydrogenase E1 component subunit beta: BRX40_13200.
Step 3: [Dihydrolipoyllysine-residue acetyltransferase] S-acetyldihydrolipoyllysine <=> Acetyl-CoA + Enzyme N6-(dihydrolipoyl)lysine. Acetyl-CoA + Enzyme N6-(dihydrolipoyl)lysine <=> CoA + [Dihydrolipoyllysine-residue acetyltransferase] S-acetyldihydrolipoyllysine (R02569, EC 2.3.1.12). Catalysed by pyruvate dehydrogenase E2 component (dihydrolipoyllysine-residue acetyltransferase): BRX40_18075.
Alternative to steps 1-3: Pyruvate => Acetyl-CoA. Pyruvate + CoA + NAD+ <=> Acetyl-CoA + CO2 + NADH + H+ (R00209, EC 1.2.1.104). Catalysed by pyruvate dehydrogenase E1 component subunit alpha: BRX40_13195; pyruvate dehydrogenase E1 component subunit beta: BRX40_13200; dihydrolipoyl dehydrogenase: BRX40_08450, BRX40_18060; pyruvate dehydrogenase E2 component (dihydrolipoyllysine-residue acetyltransferase): BRX40_18075. Alternatively: 2 Reduced ferredoxin + Acetyl-CoA + CO2 + 2 H+ <=> 2 Oxidized ferredoxin + Pyruvate + CoA (R01196, EC 1.2.7.11). Catalysed by 2-oxoglutarate/2-oxoacid ferredoxin oxidoreductase subunit alpha: BRX40_15020; 2-oxoglutarate/2-oxoacid ferredoxin oxidoreductase subunit beta: BRX40_15015.
Step 4: Enzyme N6-(dihydrolipoyl)lysine <=> Enzyme N6-(lipoyl)lysine. Enzyme N6-(dihydrolipoyl)lysine + NAD+ <=> Enzyme N6-(lipoyl)lysine + NADH + H+ (R07618, EC 1.8.1.4). Catalysed by dihydrolipoyl dehydrogenase: BRX40_08450, BRX40_18060.

## Glycolysis (Embden-Meyerhof pathway), glucose => pyruvate (module M00001, partly present)
Step 1: alpha-D-Glucose => alpha-D-Glucose 6-phosphate. ATP + alpha-D-Glucose <=> ADP + alpha-D-Glucose 6-phosphate (R01786, EC 2.7.1.2). Catalysed by glucokinase: BRX40_15170.
Step 2: alpha-D-Glucose 6-phosphate <=> D-Fructose 6-phosphate (R13199, EC 5.3.1.9). Catalysed by glucose-6-phosphate isomerase: BRX40_02530; transaldolase / glucose-6-phosphate isomerase: BRX40_22210.
Step 3: D-Fructose 6-phosphate => D-Fructose 1,6-bisphosphate. Reaction R00756 or R05805. No gene is listed for this step.
Step 4: D-Fructose 1,6-bisphosphate <=> Glycerone phosphate + D-Glyceraldehyde 3-phosphate. Reaction R01068 (BRX40_11200), as in step 7 of module M00003.
Step 5: Glycerone phosphate <=> D-Glyceraldehyde 3-phosphate. Reaction R01015 (BRX40_14670), as in step 6 of module M00003.
Step 6: D-Glyceraldehyde 3-phosphate <=> 3-Phospho-D-glyceroyl phosphate. Reaction R01061 (BRX40_11175), as in step 5 of module M00003.
Step 7: 3-Phospho-D-glyceroyl phosphate <=> 3-Phospho-D-glycerate. Reaction R01512 (BRX40_11185), as in step 4 of module M00003.
Step 8: 3-Phospho-D-glycerate <=> 2-Phospho-D-glycerate. Reaction R01518 (gpmA, BRX40_22715), as in step 3 of module M00003.
Step 9: 2-Phospho-D-glycerate <=> Phosphoenolpyruvate. Reaction R00658 (BRX40_13185), as in step 2 of module M00003.
Step 10: Phosphoenolpyruvate => Pyruvate. ATP + Pyruvate <=> ADP + Phosphoenolpyruvate (R00200, EC 2.7.1.40). Catalysed by pyruvate kinase: BRX40_11395.

## Further reactions
alpha-D-Glucose <=> beta-D-Glucose (R01602, EC 5.1.3.3). Catalysed by aldose 1-epimerase: BRX40_02250.
beta-D-Glucose => beta-D-Glucose 6-phosphate. ATP + beta-D-Glucose <=> ADP + beta-D-Glucose 6-phosphate (R01600, EC 2.7.1.2). Catalysed by glucokinase: BRX40_15170.
alpha-D-Glucose 6-phosphate <=> beta-D-Glucose 6-phosphate (R02739, EC 5.3.1.9). Catalysed by glucose-6-phosphate isomerase: BRX40_02530; transaldolase / glucose-6-phosphate isomerase: BRX40_22210.
alpha-D-Glucose 6-phosphate <=> beta-D-Fructose 6-phosphate (R02740, EC 5.3.1.9). Catalysed by glucose-6-phosphate isomerase: BRX40_02530; transaldolase / glucose-6-phosphate isomerase: BRX40_22210.
Pyruvate <=> Phosphoenolpyruvate. ATP + Pyruvate + Orthophosphate <=> AMP + Phosphoenolpyruvate + Diphosphate (R00206, EC 2.7.9.1). Catalysed by pyruvate, orthophosphate dikinase: BRX40_20295.
Acetyl-CoA => Acetate. ATP + Acetate + CoA <=> ADP + Acetyl-CoA + Orthophosphate (R00229, EC 6.2.1.13). Catalysed by acetate---CoA ligase (ADP-forming): BRX40_00310, BRX40_12260.
Acetate => Acetyl-CoA. ATP + Acetate + CoA <=> AMP + Diphosphate + Acetyl-CoA (R00235, EC 6.2.1.1). Catalysed by acetyl-CoA synthetase: BRX40_08600.
Acetaldehyde <=> Acetate. Acetaldehyde + NAD+ + H2O <=> Acetate + NADH + H+ (R00710, EC 1.2.1.3). Catalysed by aldehyde dehydrogenase (NAD+): BRX40_00095, BRX40_19620.
Acetaldehyde <=> Acetate. Acetaldehyde + NADP+ + H2O <=> Acetate + NADPH + H+ (R00711, EC 1.2.1.-). Catalysed by aldehyde dehydrogenase: BRX40_22975.
Ethanol <=> Acetaldehyde. Ethanol + NADP+ <=> Acetaldehyde + NADPH + H+ (R00746, EC 1.1.1.2). Catalysed by alcohol dehydrogenase (NADP+): BRX40_03350.
Ethanol <=> Acetaldehyde. Ethanol + NAD+ <=> Acetaldehyde + NADH + H+ (R00754, EC 1.1.1.1). Catalysed by S-(hydroxymethyl)glutathione dehydrogenase / alcohol dehydrogenase: BRX40_05535, BRX40_10595; alcohol dehydrogenase, propanol-preferring: BRX40_22970.

## Compounds on the reference map, across all species
Pyruvate; Acetyl-CoA; D-Glucose; Acetate; Oxaloacetate; Thiamin diphosphate; Phosphoenolpyruvate; Acetaldehyde; D-Fructose 6-phosphate; D-Glucose 1-phosphate; Glycerone phosphate; D-Glyceraldehyde 3-phosphate; (S)-Lactate; 3-Phospho-D-glycerate; beta-D-Glucose; 3-Phospho-D-glyceroyl phosphate; alpha-D-Glucose; D-Fructose 1,6-bisphosphate; Ethanol; 2-Phospho-D-glycerate; alpha-D-Glucose 6-phosphate; 2,3-Bisphospho-D-glycerate; beta-D-Glucose 6-phosphate; Salicin; 2-(alpha-Hydroxyethyl)thiamine diphosphate; Arbutin; Arbutin 6-phosphate; Salicin 6-phosphate; Enzyme N6-(lipoyl)lysine; Enzyme N6-(dihydrolipoyl)lysine; [Dihydrolipoyllysine-residue acetyltransferase] S-acetyldihydrolipoyllysine

## Modules complete in this genome
Glycolysis, core module involving three-carbon compounds (M00002)
Gluconeogenesis, oxaloacetate => fructose-6P (M00003)
Pyruvate oxidation, pyruvate => acetyl-CoA (M00307)

## Related pathways
Citrate cycle (TCA cycle); Pentose phosphate pathway; Starch and sucrose metabolism; Pyruvate metabolism; Propanoate metabolism; Carbon fixation by Calvin cycle
